Organism: Dianthus caryophyllus
Source: PlantRegMap
Method: promoter scan with the factor's binding motif, no further support

Genes with the motif in their promoter (322):
Dca23097, Dca13799, Dca23775, Dca45126, Dca43210, Dca31274, Dca36960, Dca156, Dca45147, Dca20419, Dca33894, Dca42021, Dca31575, Dca17025, Dca19533, Dca29813, Dca20797, Dca47410, Dca14720, Dca1386, Dca42744, Dca43356, Dca14838, Dca29233, Dca30718,
Dca59658, Dca15614, Dca10577, Dca57409, Dca9113, Dca4647, Dca42517, Dca61377, Dca23265, Dca22027, Dca16885, Dca51652, Dca46429, Dca58463, Dca20958, Dca10879, Dca50029, Dca3484, Dca18766, Dca53069, Dca46394, Dca42364, Dca14086, Dca50222, Dca8795,
Dca33314, Dca40134, Dca1228, Dca45109, Dca42065, Dca58815, Dca16999, Dca34923, Dca22545, Dca42103, Dca57218, Dca39608, Dca17733, Dca51738, Dca697, Dca48499, Dca42214, Dca27124, Dca40563, Dca38996, Dca1299, Dca47686, Dca8763, Dca16147, Dca33619,
Dca20831, Dca17029, Dca48980, Dca34773, Dca48832, Dca35704, Dca42251, Dca19178, Dca53999, Dca7093, Dca28368, Dca16756, Dca20641, Dca24909, Dca14203, Dca23327, Dca30514, Dca42532, Dca24154, Dca35751, Dca47780, Dca20985, Dca13715, Dca13653, Dca52801,
Dca32153, Dca52428, Dca52379, Dca61950, Dca40783, Dca42356, Dca39407, Dca58108, Dca13898, Dca29303, Dca44723, Dca22820, Dca58248, Dca4386, Dca19663, Dca40075, Dca55417, Dca21561, Dca22222, Dca55221, Dca5872, Dca23696, Dca25358, Dca58998, Dca47534,
Dca43209, Dca25603, Dca59905, Dca60600, Dca31462, Dca37950, Dca8115, Dca59494, Dca46652, Dca9318, Dca61312, Dca16371, Dca19219, Dca61110, Dca52994, Dca60672, Dca20407, Dca51007, Dca19652, Dca30126, Dca35023, Dca52482, Dca51846, Dca16128, Dca26939,
Dca22863, Dca24583, Dca10384, Dca26858, Dca48996, Dca62423, Dca28909, Dca61645, Dca47510, Dca481, Dca48432, Dca57534, Dca55909, Dca8438, Dca37645, Dca52656, Dca2439, Dca23797, Dca3815, Dca36703, Dca49457, Dca46655, Dca35678, Dca11711, Dca20704,
Dca26417, Dca5220, Dca502, Dca4004, Dca40960, Dca9470, Dca34364, Dca45768, Dca53095, Dca50261, Dca8761, Dca40286, Dca16987, Dca50190, Dca4016, Dca53115, Dca34160, Dca61462, Dca45839, Dca38679, Dca23622, Dca23683, Dca47469, Dca43716, Dca27997,
Dca23991, Dca29974, Dca2089, Dca60769, Dca18970, Dca39048, Dca48276, Dca40196, Dca32774, Dca26930, Dca10253, Dca36950, Dca39423, Dca36709, Dca39641, Dca32322, Dca30046, Dca18292, Dca6432, Dca49063, Dca61232, Dca53477, Dca45853, Dca10443, Dca5107,
Dca6304, Dca1767, Dca58693, Dca33718, Dca33964, Dca2433, Dca13911, Dca8708, Dca62112, Dca5547, Dca33691, Dca12354, Dca27196, Dca8170, Dca59880, Dca37330, Dca2087, Dca50427, Dca24601, Dca39773, Dca25263, Dca42424, Dca27369, Dca1790, Dca8531,
Dca6261, Dca39328, Dca22792, Dca3683, Dca12012, Dca15190, Dca17769, Dca4506, Dca21804, Dca21406, Dca248, Dca58522, Dca51097, Dca30368, Dca15831, Dca49602, Dca53634, Dca55257, Dca45622, Dca46966, Dca43271, Dca34043, Dca3741, Dca38406, Dca7167,
Dca3615, Dca47389, Dca52488, Dca42359, Dca11658, Dca40765, Dca5497, Dca39611, Dca58768, Dca35562, Dca37657, Dca21598, Dca18890, Dca18306, Dca27273, Dca45081, Dca5528, Dca23627, Dca6927, Dca33797, Dca18444, Dca38567, Dca735, Dca14274, Dca33939,
Dca26729, Dca41485, Dca52743, Dca16490, Dca15872, Dca15965, Dca46524, Dca61753, Dca3995, Dca15197, Dca683, Dca2998, Dca3394, Dca32242, Dca30179, Dca51930, Dca26054, Dca33174, Dca41580, Dca20486, Dca161, Dca25637

Regulon: Dca36010 targets
